Organism: Brevundimonas intermedia. Proteins placed by automatic annotation (unreviewed entries).

Other members. Genes: EGY25_00030 (A0A4Y9S4S2)

Pathway: UMP biosynthesis via salvage pathway (pyrimidine metabolism) in Brevundimonas intermedia.
